Cellular respiration > tricarboxylic acid cycle > aconitase
Trifolium pratense, MapMan bin assignment (PLAZA 5.0)

Identifier: 2.3.2
Parent bin: Cellular respiration > tricarboxylic acid cycle

Genes assigned to this bin (5):
- TPR.G1067
- TPR.G25121
- TPR.G25125
- TPR.G4232
- TPR.G4627
